Pathway: Naphthalene degradation - Serratia grimesii
KEGG pathway sgri00626
Organism: Serratia grimesii (Prokaryotes > Bacteria > Enterobacteria > Serratia)
Genes are placed on KEGG's reference pathway by orthology. The organism may not use every step.
Only part of this genome's gene assignments is listed here.
Class: Metabolism > Xenobiotics biodegradation and metabolism

## Reactions
  1-Hydroxymethylnaphthalene => 1-Naphthaldehyde. 1-Hydroxymethylnaphthalene + NAD+ <=> 1-Naphthaldehyde + NADH + H+ (R06917, EC 1.1.1.1). Catalysed by S-(hydroxymethyl)glutathione dehydrogenase / alcohol dehydrogenase: frmA (SGBXF1_01521); acetaldehyde dehydrogenase / alcohol dehydrogenase: adhE (SGBXF1_02745); alcohol dehydrogenase, propanol-preferring: adhA (SGBXF1_02428).
  (2-Naphthyl)methanol => 2-Naphthaldehyde. (2-Naphthyl)methanol + NAD+ <=> 2-Naphthaldehyde + NADH + H+ (R06927, EC 1.1.1.1). Catalysed by S-(hydroxymethyl)glutathione dehydrogenase / alcohol dehydrogenase: frmA; acetaldehyde dehydrogenase / alcohol dehydrogenase: adhE; alcohol dehydrogenase, propanol-preferring: adhA.
